EMBL GEMs Nocardiopsis ganjiahuensis DSM 45031: Fatty Acid Metabolism
Organism: Nocardiopsis ganjiahuensis DSM 45031
5 reactions and 1 gene.
The model file names no subsystems; reactions are grouped by the subsystem or pathway that their identifiers have in BiGG, VMH, KEGG or MetaCyc, so a group may be only a fragment of its pathway.

1. Fatty acid synthase  n C140, EC 2.3.1.85
   Dodecanoate (n-C12:0) + 3 H+ + Malonyl-CoA + 2 NADPH → CO2 + CoA + H2O + 2 NADP+ + Tetradecanoate (n-C14:0)  (cytosol)
   Genes: WP_017589704.1

2. PLCD
   H2O + Phosphatidyl 1D myo inositol → 1,2-Diacyl-sn-glycerol (dihexadecanoyl, n-C16:0) + H+ + 1D-myo-Inositol 1-phosphate  (cytosol)

3. PLIPA1E160, EC 3.1.1.32
   H2O + Phosphatidylethanolamine (dihexadecanoyl, n-C16:0) → 2-Acyl-sn-glycero-3-phosphoethanolamine (n-C16:0) + H+ + Hexadecanoate (n-C16:0)  (cytosol)

4. PLIPA1E180, EC 3.1.1.32
   H2O + Phosphatidylethanolamine (dioctadecanoyl, n-C18:0) → 2-Acyl-sn-glycero-3-phosphoethanolamine (n-C18:0) + H+ + Octadecanoate (n-C18:0)  (cytosol)

5. FAS200
   3 H+ + Malonyl-CoA + 2 NADPH + Octadecanoate (n-C18:0) → CO2 + CoA + H2O + 2 NADP+ + Arachidic acid  (cytosol)